GMP biosynthesis in Spirosoma taeanense

Class: Purine metabolism. Proteins placed by automatic annotation (unreviewed entries).

Sub-pathway: GMP from XMP (L-Gln route)
Step 1 of 1: GMP synthase (glutamine-hydrolyzing) (EC 6.3.5.2). Genes: guaA (HNV11_07060, A0A6M5Y3L1)
  XMP + L-glutamine + ATP + H2O = GMP + L-glutamate + AMP + diphosphate + 2 H(+) [RHEA:11680]
